L-cysteine biosynthesis in Exophiala mesophila

Class: Amino-acid biosynthesis. Proteins placed by automatic annotation (unreviewed entries).

Sub-pathway: L-cysteine from L-homocysteine and L-serine
Step 1 of 2: cystathionine beta-synthase (EC 4.2.1.22). Genes: PV10_00061 (A0A0D1ZQB5)
  L-homocysteine + L-serine = L,L-cystathionine + H2O [RHEA:10112]
